Organism: Glutamicibacter soli. Proteins placed by automatic annotation (unreviewed entries).

Member: ribonucleoside-diphosphate reductase (EC 1.17.4.1). Genes: nrdF (C1H84_01100, A0A365YMI9), C1H84_01105 (A0A365YMK3)
  a 2'-deoxyribonucleoside 5'-diphosphate + [thioredoxin]-disulfide + H2O = a ribonucleoside 5'-diphosphate + [thioredoxin]-dithiol [RHEA:23252]

Pathway: DNA replication (genetic information processing) in Glutamicibacter soli.
